FMN biosynthesis in Carnobacterium divergens DSM 20623

Class: Cofactor biosynthesis. Proteins placed by automatic annotation (unreviewed entries).

Sub-pathway: FMN from riboflavin (ATP route)
Step 1 of 1: riboflavin kinase (EC 2.7.1.26); FAD synthase (EC 2.7.7.2). Genes: IV74_GL001767 (A0A0R2HX15)
  riboflavin + ATP = FMN + ADP + H(+) [RHEA:14357]
  FMN + ATP + H(+) = FAD + diphosphate [RHEA:17237]
